Sulfur metabolism in Oceanobacillus limi IBRC M 10780
Subsystem of EMBL GEMs Oceanobacillus limi IBRC M 10780, a genome-scale metabolic model of Oceanobacillus limi IBRC M 10780. It holds 5 reactions and 2 genes.
The model file names no subsystems; reactions are grouped by the subsystem or pathway that their identifiers have in BiGG, VMH, KEGG or MetaCyc, so a group may be only a fragment of its pathway.

1. Adenosine 5'-phosphosulfate reductase;, EC 1.8.4.10
   Adenosine 5'-phosphosulfate + Reduced thioredoxin => AMP + 2 H+ + Sulfite + Oxidized thioredoxin  (cytosol)
   Genes: WP_090871957.1

2. Thiosulfate Reductase, EC 2.8.1.3
   2 Reduced glutathione + Thiosulfate <=> Oxidized glutathione + Hydrogen sulfide + Sulfite  (cytosol)

3. FMNH2 dependent monooxygenase
   Reduced FMN + O2 + Taurine => Aminoacetaldehyde + FMN + H+ + H2O + Sulfite  (cytosol)

4. Aminoacetaldehyde oxidation
   Aminoacetaldehyde + H2O + NAD+ => Glycine + 2 H+ + NADH  (cytosol)
   Genes: WP_090868379.1

5. Metanesulfonate reductase  NADPH2, EC 1.8.2.2
   3 H2O + 3 NADP+ + Methanethiol <=> 4 H+ + Methanesulfonate + 3 NADPH  (cytosol)